Ether lipid metabolism - Salmonella enterica subsp. enterica serovar Enteritidis EC20090193
KEGG pathway seno00565
Organism: Salmonella enterica subsp. enterica serovar Enteritidis EC20090193 (Prokaryotes > Bacteria > Enterobacteria > Salmonella)
Projected from a reference pathway through KEGG orthologs, so not all of it need apply to this organism.
Class: Metabolism > Lipid metabolism

Reactions:
* O-1-Alk-1-enyl-2-acyl-sn-glycero-3-phosphoethanolamine => 1-(1-Alkenyl)-sn-glycero-3-phosphoethanolamine. O-1-Alk-1-enyl-2-acyl-sn-glycero-3-phosphoethanolamine + H2O <=> 1-(1-Alkenyl)-sn-glycero-3-phosphoethanolamine + Carboxylate (R07379, EC 3.1.1.4). Catalysed by phospholipase A1/A2: AU37_19390.
* 1-Radyl-2-acyl-sn-glycero-3-phosphocholine => 1-Organyl-2-lyso-sn-glycero-3-phosphocholine. 1-Radyl-2-acyl-sn-glycero-3-phosphocholine + H2O <=> 1-Organyl-2-lyso-sn-glycero-3-phosphocholine + Carboxylate (R07387, EC 3.1.1.4). Catalysed by phospholipase A1/A2: AU37_19390.

Compounds on the reference map, across all species:
sn-Glycero-3-phosphocholine; Plasmenylcholine; sn-Glycero-3-phosphoethanolamine; 2-Acetyl-1-alkyl-sn-glycero-3-phosphate; 1-Alkyl-sn-glycerol; 1-Alkyl-2-acylglycerol; Acylglycerone phosphate; 1-Alkenyl-2-acylglycerol; O-Alkylglycerone phosphate; 1-Alkyl-2-acetyl-sn-glycerol; 1-Alkyl-sn-glycero-3-phosphate; 1-Organyl-2-lyso-sn-glycero-3-phosphocholine; 1-O-Alkyl-2-acetyl-3-acyl-sn-glycerol; 1-Alkyl-2-acylglycerophosphoethanolamine; 1-(1-Alkenyl)-sn-glycero-3-phosphocholine; 2-Acetyl-1-alkyl-sn-glycero-3-phosphocholine; 1-(1-Alkenyl)-sn-glycero-3-phosphoethanolamine; O-1-Alk-1-enyl-2-acyl-sn-glycero-3-phosphoethanolamine; 1-Radyl-2-acyl-sn-glycero-3-phosphocholine; 2-Acyl-1-alkyl-sn-glycero-3-phosphate; 1-(1-Alkenyl)-sn-glycerol; 1-(1-Alkenyl)-sn-glycero-3-phosphate; 2-Acyl-1-(1-alkenyl)-sn-glycero-3-phosphate; Seminolipid; Galactosyl-1-alkyl-2-acylglycerol

Related pathways:
* Glycerophospholipid metabolism
